Glycolysis in Vibrio parahaemolyticus RIMD 2210633

Class: Carbohydrate degradation. Proteins placed by automatic annotation (unreviewed entries).

Sub-pathway: D-glyceraldehyde 3-phosphate and glycerone phosphate from D-glucose
Step 4 of 4: fructose-bisphosphate aldolase (EC 4.1.2.13). Genes: VP2599 (Q87LL2)
  beta-D-fructose 1,6-bisphosphate = D-glyceraldehyde 3-phosphate + dihydroxyacetone phosphate [RHEA:14729]

Sub-pathway: pyruvate from D-glyceraldehyde 3-phosphate
Step 5 of 5: pyruvate kinase (EC 2.7.1.40). Genes: VPA0823 (Q87HY3), VP2039 (Q87N36), VP0356 (Q87SR6)
  pyruvate + ATP = phosphoenolpyruvate + ADP + H(+) [RHEA:18157]
